Organism: Grosmannia clavigera kw1407. Proteins placed by automatic annotation (unreviewed entries).

Sub-pathway: GMP from XMP (L-Gln route)
Step 1 of 1: GMP synthase (glutamine-hydrolyzing) (EC 6.3.5.2). Genes: CMQ_4553 (F0XTW3)
  XMP + L-glutamine + ATP + H2O = GMP + L-glutamate + AMP + diphosphate + 2 H(+) [RHEA:11680]

Pathway: GMP biosynthesis (purine metabolism) in Grosmannia clavigera kw1407.
